Bacterial secretion system - Microbacterium wangchenii
KEGG pathway mwa03070
Organism: Microbacterium wangchenii (Prokaryotes > Bacteria > Actinomycetota > Microbacterium)
The steps and any description are KEGG's general ones. This genome's genes are matched to them by orthology.
Class: Environmental Information Processing > Membrane transport

[Genes]
  secD (E4K62_08765): protein translocase subunit SecD [K03072]
  secF (E4K62_08760): protein translocase subunit SecF [K03074]
  secE (E4K62_14195): preprotein translocase subunit SecE [K03073]
  secG (E4K62_07740): preprotein translocase subunit SecG [K03075]
  secY (E4K62_02780): preprotein translocase subunit SecY [K03076]
  E4K62_08770: preprotein translocase subunit YajC [K03210]
  yidC (E4K62_18560): membrane protein insertase YidC [K03217]
  secA (E4K62_05140): preprotein translocase subunit SecA [K03070; EC 7.4.2.8]
  ftsY (E4K62_10320): signal recognition particle-docking protein FtsY [K03110]
  E4K62_10300: signal recognition particle protein [K03106; EC 3.6.5.4]
  tatA (E4K62_08110): twin-arginine translocase TatA/TatE family subunit [K03116]
  E4K62_10860: hypothetical protein [K03116]
  E4K62_11515: Sec-independent protein translocase TatB [K03117]
  tatC (E4K62_08115): twin-arginine translocase subunit TatC [K03118]
